Organism: Pseudothioclava arenosa. Proteins placed by automatic annotation (unreviewed entries).

Sub-pathway: sirohydrochlorin from precorrin-2
Step 1 of 1: precorrin-2 dehydrogenase (EC 1.3.1.76). Genes: CLN94_05055 (A0A2A4CSM4)
  precorrin-2 + NAD(+) = sirohydrochlorin + NADH + 2 H(+) [RHEA:15613]

Not placed at a step:
Other members. Genes: cobA (CLN94_11325, A0A2A4CLD8), cobA (CLN94_13625, A0A2A4CMN8), cobA (CLN94_05350, A0A2A4CSG3)

Pathway: siroheme biosynthesis (porphyrin-containing compound metabolism) in Pseudothioclava arenosa.
